Organism: Selaginella moellendorffii
Source: MapMan bin assignment (PLAZA 5.0)

Genes assigned to this bin (1):
- SMO367G0370

MapMan bin: Protein translocation > chloroplast > inner envelope TIC translocation system > co-chaperone (Tic40)
Identifier: 23.1.3.3
Parent bin: Protein translocation > chloroplast > inner envelope TIC translocation system
